A KEGG organism pathway
Organism: Erythrobacter sp. THAF29 (Prokaryotes > Bacteria > Alphaproteobacteria > Erythrobacter)
Genes are placed on KEGG's reference pathway by orthology. The organism may not use every step.

[Reactions]
  Dolichyl phosphate D-mannose + [Protein]-L-serine => (Man)1 (Ser/Thr)1. Dolichyl phosphate D-mannose + [Protein]-L-serine <=> Dolichyl phosphate + G13027 (R07620, EC 2.4.1.109). Catalysed by dolichyl-phosphate-mannose-protein mannosyltransferase: pmt (FIU90_12160).

This pathway is Mannose type O-glycan biosynthesis - Erythrobacter sp. THAF29.
KEGG pathway erf00515
Class: Metabolism > Glycan biosynthesis and metabolism
